EMBL GEMs Halomonas subterranea CGMCC 1 6495: Threonine and Lysine Metabolism
Organism: Halomonas subterranea CGMCC 1 6495
13 reactions and 15 genes.
The model file names no subsystems; reactions are grouped by the subsystem or pathway that their identifiers have in BiGG, VMH, KEGG or MetaCyc, so a group may be only a fragment of its pathway.

reaction | equation | compartment | EC | gene rule | PMID
ASAD: Aspartate-semialdehyde dehydrogenase | L-Aspartate 4-semialdehyde + NADP+ + Phosphate ⇌ 4-Phospho-L-aspartate + H+ + NADPH | cytosol | 1.2.1.11 | WP_092828801.1 | -
ASPK: Aspartate kinase | L-Aspartate + ATP ⇌ 4-Phospho-L-aspartate + ADP | cytosol | 2.7.2.4 | WP_066321316.1 | -
ATHRDHr: L-allo-threonine dehydrogenase | L-Allo-threonine + NADP+ ⇌ L-2-Amino-3-oxobutanoate + H+ + NADPH | cytosol | 1.1.1.381 | WP_092824509.1 or WP_092829770.1 | -
DHDPS: Dihydrodipicolinate synthase | L-Aspartate 4-semialdehyde + Pyruvate → 2,3-Dihydrodipicolinate + H+ + 2 H2O | cytosol | - | WP_092826388.1 or WP_092826743.1 | -
DHDPRy: Dihydrodipicolinate reductase (NADPH) | 2,3-Dihydrodipicolinate + H+ + NADPH → NADP+ + 2,3,4,5-Tetrahydrodipicolinate | cytosol | 1.3.1.26 | WP_092827120.1 | -
THDPS: Tetrahydrodipicolinate succinylase | H2O + Succinyl-CoA + 2,3,4,5-Tetrahydrodipicolinate → CoA + N-Succinyl-2-L-amino-6-oxoheptanedioate | cytosol | 2.3.1.117 | WP_092827658.1 | -
SDPTA: Succinyldiaminopimelate transaminase | 2-Oxoglutarate + N-Succinyl-LL-2,6-diaminoheptanedioate ⇌ L-Glutamate + N-Succinyl-2-L-amino-6-oxoheptanedioate | cytosol | 2.6.1.17 | WP_066321535.1 or WP_092827654.1 | -
HSK: Homoserine kinase | ATP + L-Homoserine → ADP + H+ + O-Phospho-L-homoserine | cytosol | 2.7.1.39 | WP_092827815.1 | -
THRS: Threonine synthase | H2O + O-Phospho-L-homoserine → Phosphate + L-Threonine | cytosol | 4.2.3.1 | WP_092827709.1 | -
PTHRpp: Phospho-L-threonine phosphatase (periplasmic) | H2O + L-Threonine O-3-phosphate → Phosphate + L-Threonine | periplasm | 3.1.3 | - | -
SDPDS: Succinyl-diaminopimelate desuccinylase | H2O + N-Succinyl-LL-2,6-diaminoheptanedioate → LL-2,6-Diaminoheptanedioate + Succinate | cytosol | 3.5.1.18 | WP_092827660.1 | -
DAPE: Diaminopimelate epimerase | LL-2,6-Diaminoheptanedioate ⇌ Meso-2,6-Diaminoheptanedioate | cytosol | 5.1.1.7 | WP_092824822.1 | -
DAPDC: Diaminopimelate decarboxylase | Meso-2,6-Diaminoheptanedioate + H+ → CO2 + L-Lysine | cytosol | 4.1.1.20 | WP_092824824.1 | -